A KEGG organism pathway
Organism: Caulobacter inopinatus (Prokaryotes > Bacteria > Alphaproteobacteria > Caulobacter)
Derived from the reference map by orthology, which does not show that the pathway is active here.
Only part of this genome's gene assignments is listed here.

[Reactions]
4-Hydroxybenzoate <=> 3,4-Dihydroxybenzoate. 4-Hydroxybenzoate + Oxygen + NADPH + H+ <=> 3,4-Dihydroxybenzoate + NADP+ + H2O (R01298, EC 1.14.13.2). Catalysed by p-hydroxybenzoate 3-monooxygenase: pobA (ABOZ73_06775).

The pathway described above: Benzoate degradation - Caulobacter inopinatus
KEGG pathway ciw00362
Class: Metabolism > Xenobiotics biodegradation and metabolism
